Sphingolipid metabolism - Endozoicomonas euniceicola
KEGG pathway eei00600
Organism: Endozoicomonas euniceicola (Prokaryotes > Bacteria > other Gammaproteobacteria > Endozoicomonas)
The steps and any description are KEGG's general ones. This genome's genes are matched to them by orthology.
Class: Metabolism > Lipid metabolism

[Reactions]
* Digalactosylceramide => Galactosylceramide. Digalactosylceramide + H2O <=> Galactosylceramide + D-Galactose (R04019, EC 3.2.1.22). Catalysed by alpha-galactosidase: NX720_23870, NX720_25070, NX720_08960.
* Lactosylceramide => Glucosylceramide. Lactosylceramide + H2O <=> Glucosylceramide + D-Galactose (R03355, EC 3.2.1.23). Catalysed by beta-galactosidase: NX720_23875, NX720_08970.
* alpha-D-Galactosyl-(1->4)-beta-D-galactosyl-(1->4)-beta-D-glucosyl-(1<->1)-ceramide => Lactosylceramide. alpha-D-Galactosyl-(1->4)-beta-D-galactosyl-(1->4)-beta-D-glucosyl-(1<->1)-ceramide + H2O <=> D-Galactose + Lactosylceramide (R03618, EC 3.2.1.22). Catalysed by alpha-galactosidase: NX720_23870, NX720_25070, NX720_08960.
